CDP-diacylglycerol biosynthesis in Cynara cardunculus var. scolymus

Class: Phospholipid metabolism. Proteins placed by automatic annotation (unreviewed entries).

Sub-pathway: CDP-diacylglycerol from sn-glycerol 3-phosphate
Step 1 of 3: glycerol-3-phosphate 1-O-acyltransferase (EC 2.3.1.15). Genes: Ccrd_025864 (A0A103XDJ8)
  sn-glycerol 3-phosphate + an acyl-CoA = a 1-acyl-sn-glycero-3-phosphate + CoA [RHEA:15325]
Step 2 of 3: 1-acylglycerol-3-phosphate O-acyltransferase (EC 2.3.1.51). Genes: Ccrd_004704 (A0A103XM56), Ccrd_003208 (A0A103XQ19), Ccrd_015063 (A0A103YCK7), Ccrd_010251 (A0A103YLQ4), Ccrd_023399 (A0A124SDY3)
  a 1-acyl-sn-glycero-3-phosphate + an acyl-CoA = a 1,2-diacyl-sn-glycero-3-phosphate + CoA [RHEA:19709]
Step 3 of 3: phosphatidate cytidylyltransferase (EC 2.7.7.41). Genes: Ccrd_026161 (A0A103XDD0), Ccrd_020012 (A0A103Y385), Ccrd_008802 (A0A118JT35), Ccrd_001012 (A0A118JXU8)
  a 1,2-diacyl-sn-glycero-3-phosphate + CTP + H(+) = a CDP-1,2-diacyl-sn-glycerol + diphosphate [RHEA:16229]

Not placed at a step:
Other members. Genes: Ccrd_023511 (A0A103XWT2), Ccrd_010250 (A0A103YLL1), Ccrd_022608 (A0A124SE68)
